Organism: Campylobacter mucosalis CCUG 21559. Proteins placed by automatic annotation (unreviewed entries).

Sub-pathway: GMP from XMP (L-Gln route)
Step 1 of 1: GMP synthase (glutamine-hydrolyzing) (EC 6.3.5.2). Genes: guaA (CMUC_0831, A0A6G5QGJ7)
  XMP + L-glutamine + ATP + H2O = GMP + L-glutamate + AMP + diphosphate + 2 H(+) [RHEA:11680]

Pathway: GMP biosynthesis (purine metabolism) in Campylobacter mucosalis CCUG 21559.
